A KEGG organism pathway
Organism: Staphylococcus debuckii (Prokaryotes > Bacteria > Bacilli > Staphylococcus)
The steps and any description are KEGG's general ones. This genome's genes are matched to them by orthology.

## Reaction sequence 1 (genes listed for only part of it)
(1) Acetyl-CoA + Oxaloacetate <=> Citrate. Citrate + CoA <=> Acetyl-CoA + H2O + Oxaloacetate (R00351, EC 2.3.3.1, 2.3.3.5). Catalysed by citrate synthase: CNQ82_08305.
(2) Citrate <=> cis-Aconitate. Citrate <=> cis-Aconitate + H2O (R01325, EC 4.2.1.3). Catalysed by aconitate hydratase: acnA (CNQ82_06790).
(3) cis-Aconitate <=> Isocitrate. Isocitrate <=> cis-Aconitate + H2O (R01900, EC 4.2.1.3). Catalysed by aconitate hydratase: acnA.
(4) Isocitrate => Glyoxylate. Reaction R00479. No gene is listed for this step.
(5) Acetyl-CoA + Glyoxylate => (S)-Malate. Reaction R00472 or R00473 then R10612. No gene is listed for this step.
(6) (S)-Malate <=> Oxaloacetate. (S)-Malate + NAD+ <=> Oxaloacetate + NADH + H+ (R00342, EC 1.1.1.37). Catalysed by malate dehydrogenase: mdh (CNQ82_12340).

## Further reactions
  Acetyl-CoA => Acetoacetyl-CoA. 2 Acetyl-CoA <=> CoA + Acetoacetyl-CoA (R00238, EC 2.3.1.9). Catalysed by acetyl-CoA C-acetyltransferase: CNQ82_03100, CNQ82_11410.
  2-Phosphoglycolate => Glycolate. 2-Phosphoglycolate + H2O <=> Glycolate + Orthophosphate (R01334, EC 3.1.3.18). Catalysed by phosphoglycolate phosphatase: CNQ82_12895.
  Hydrogen peroxide => Oxygen. 2 Hydrogen peroxide <=> Oxygen + 2 H2O (R00009, EC 1.11.1.6). Catalysed by catalase: CNQ82_01675, CNQ82_02420.
  Glycine => L-Serine. 5,10-Methylenetetrahydrofolate + Glycine + H2O <=> Tetrahydrofolate + L-Serine (R00945, EC 2.1.2.1). Catalysed by glycine hydroxymethyltransferase: CNQ82_10000.
  Hydroxypyruvate => D-Glycerate. D-Glycerate + NAD+ <=> Hydroxypyruvate + NADH + H+ (R01388, EC 1.1.1.26). Catalysed by glyoxylate reductase: CNQ82_04410.
  Glycine => Ammonia. Glycine + Tetrahydrofolate + NAD+ <=> 5,10-Methylenetetrahydrofolate + Ammonia + CO2 + NADH + H+ (R01221, EC 1.4.1.27). Catalysed by glycine cleavage system P protein (glycine dehydrogenase) subunit 1: CNQ82_07630; glycine cleavage system P protein (glycine dehydrogenase) subunit 2: CNQ82_07625; dihydrolipoyl dehydrogenase: lpdA (CNQ82_02185), lpdA (CNQ82_05335), lpdA (CNQ82_07535); glycine cleavage system T protein (aminomethyltransferase): gcvT (CNQ82_07635); glycine cleavage system H protein: gcvH (CNQ82_03975).
  Formate <=> CO2. Formate + NAD+ <=> H+ + CO2 + NADH (R00519, EC 1.17.1.9). Catalysed by formate dehydrogenase: CNQ82_02870, CNQ82_09350; formate dehydrogenase major subunit: CNQ82_11030.
  Glycolate <=> Glyoxylate. Glycolate + NAD+ <=> Glyoxylate + NADH + H+ (R00717, EC 1.1.1.26). Catalysed by glyoxylate reductase: CNQ82_04410.
  L-Glutamate => L-Glutamine. ATP + L-Glutamate + Ammonia <=> ADP + Orthophosphate + L-Glutamine (R00253, EC 6.3.1.2). Catalysed by glutamine synthetase: CNQ82_01590, glnA (CNQ82_06630).
  D-Glycerate => 2-Phospho-D-glycerate. D-Glycerate + ATP <=> 2-Phospho-D-glycerate + ADP (R08572, EC 2.7.1.165). Catalysed by glycerate 2-kinase: CNQ82_01955, CNQ82_03640.
  Acetate => Acetyl-CoA. ATP + Acetate + CoA <=> AMP + Diphosphate + Acetyl-CoA (R00235, EC 6.2.1.1). Catalysed by acetyl-CoA synthetase: CNQ82_02015, acsA (CNQ82_08490).

Name of this pathway: Glyoxylate and dicarboxylate metabolism - Staphylococcus debuckii
KEGG pathway sdb00630
Class: Metabolism > Carbohydrate metabolism

## Modules complete in this genome
  Glycine cleavage system (M00621)
